Path2Models BMID000000141857: Taurine and hypotaurine metabolism
Organism: Exiguobacterium sp. (strain ATCC BAA-1283 / AT1b)
4 reactions and 11 genes.
The model assigns no subsystems; reactions are grouped by the KEGG pathway of their KEGG reaction, so a group may be only a fragment of its pathway. Arrows are two-way because the pipeline did not curate directions.

- H2O + L-alanine zwitterion + NAD(+) <=> H(+) + NADH(2-) + NH4(+) + pyruvate in the intracellular. L-Alanine:NAD+ oxidoreductase (deaminating) (EC 1.4.1.1), encoded by EAT1b_2028 or MetaCyc_GI4R_2077_MONOMER.
- H2O + NAD(+) + L-glutamate <=> H(+) + NADH(2-) + NH4(+) + 2-oxoglutarate in the intracellular. L-glutamate:NAD+ oxidoreductase (deaminating) (EC 1.4.1.2, 1.4.1.3, 1.4.1.4), encoded by EAT1b_2980 or EAT1b_0150 or EAT1b_0151 or EAT1b_0751 or EAT1b_3021.
- CoA + acetyl phosphate(2-) <=> acetyl-CoA(4-) + phosphate in the intracellular. acetyl-CoA:phosphate acetyltransferase (EC 2.3.1.8), encoded by EAT1b_1444 or MetaCyc_GI4R_1450_MONOMER.
- acetyl phosphate(2-) + ADP <=> acetate + ATP in the intracellular. ATP:acetate phosphotransferase (EC 2.7.2.1, 2.7.2.15), encoded by EAT1b_0684 or MetaCyc_GI4R_688_MONOMER.

Genes: EAT1b_2028, MetaCyc_GI4R_2077_MONOMER, EAT1b_2980, EAT1b_0150, EAT1b_0151, EAT1b_0751, EAT1b_3021, EAT1b_1444, MetaCyc_GI4R_1450_MONOMER, EAT1b_0684, MetaCyc_GI4R_688_MONOMER